Integrated stress response (ISR) signaling pathway - Spirosoma linguale
KEGG pathway sli04156
Organism: Spirosoma linguale (Prokaryotes > Bacteria > Bacteroidota > Spirosoma)
Derived from the reference map by orthology, which does not show that the pathway is active here.
Class: Cellular Processes > Cell growth and death

## Genes
* Slin_1459: ATP-binding region ATPase domain protein [K04079]
* Slin_R0011: tRNA-Met [K14230]
* Slin_R0060: tRNA-Met [K14230]
* Slin_2212: chaperone protein DnaK [K04043]
* Slin_0984: chaperonin GroEL [K04077; EC 5.6.1.7]
